Organism: Caenorhabditis elegans
EC: 1.1.1.1

## Function
May play a role in lipid droplet formation. May modulate triglyceride levels.

## Reactions catalysed
Sphinganine + NADPH => 3-Dehydrosphinganine + NADP

Enzyme or complex: 3-ketodihydrosphingosine reductase (Protein dhs-3, dhs-3, UniProt A5JYX6)